A KEGG organism pathway
Organism: Bizionia sp. M204 (Prokaryotes > Bacteria > Bacteroidota > Bizionia)
Derived from the reference map by orthology, which does not show that the pathway is active here.

[Reaction sequence 1]
Step 1: D-Fructose 6-phosphate + D-Glyceraldehyde 3-phosphate <=> D-Erythrose 4-phosphate + D-Xylulose 5-phosphate (R01067, EC 2.2.1.1). Catalysed by transketolase: GMA17_02130, GMA17_02135.
Step 2: D-Erythrose 4-phosphate + D-Fructose 6-phosphate <=> Sedoheptulose 7-phosphate + D-Glyceraldehyde 3-phosphate. Sedoheptulose 7-phosphate + D-Glyceraldehyde 3-phosphate <=> D-Erythrose 4-phosphate + D-Fructose 6-phosphate (R08575, EC 2.2.1.2). Catalysed by transaldolase: fsa (GMA17_02640).
Step 3: Sedoheptulose 7-phosphate + D-Glyceraldehyde 3-phosphate <=> D-Ribose 5-phosphate + D-Xylulose 5-phosphate (R01641, EC 2.2.1.1). Catalysed by transketolase: GMA17_02130, GMA17_02135.
Step 4: D-Xylulose 5-phosphate <=> D-Ribulose 5-phosphate. D-Ribulose 5-phosphate <=> D-Xylulose 5-phosphate (R01529, EC 5.1.3.1). Catalysed by ribulose-phosphate 3-epimerase: GMA17_10345.
Step 5: D-Ribulose 5-phosphate <=> D-Ribose 5-phosphate. D-Ribose 5-phosphate <=> D-Ribulose 5-phosphate (R01056, EC 5.3.1.6). Catalysed by ribose 5-phosphate isomerase B: rpiB (GMA17_13040).

[Reaction sequence 2 (genes listed for only part of it)]
Step 1: beta-D-Glucose 6-phosphate => D-Glucono-1,5-lactone 6-phosphate. Reaction R02736 or R10907. No gene is listed for this step.
Step 2: D-Glucono-1,5-lactone 6-phosphate => 6-Phospho-D-gluconate. Reaction R02035. No gene is listed for this step.
Step 3: 6-Phospho-D-gluconate => D-Ribulose 5-phosphate. Reaction R01528 or R10221. No gene is listed for this step.
Step 4: D-Ribulose 5-phosphate <=> D-Xylulose 5-phosphate. Reaction R01529 (GMA17_10345), as in step 4 of reaction sequence 1.
Step 5: From the product of step 3: D-Ribulose 5-phosphate <=> D-Ribose 5-phosphate. Reaction R01056 (rpiB), as in step 5 of reaction sequence 1.
Step 6: D-Ribose 5-phosphate + D-Xylulose 5-phosphate <=> Sedoheptulose 7-phosphate + D-Glyceraldehyde 3-phosphate. Reaction R01641 (GMA17_02130, GMA17_02135), as in step 3 of reaction sequence 1.
Step 7: Sedoheptulose 7-phosphate + D-Glyceraldehyde 3-phosphate <=> D-Erythrose 4-phosphate + D-Fructose 6-phosphate. Reaction R08575 (fsa), as in step 2 of reaction sequence 1.
Step 8: D-Erythrose 4-phosphate + D-Xylulose 5-phosphate <=> D-Fructose 6-phosphate + D-Glyceraldehyde 3-phosphate. Reaction R01067 (GMA17_02130, GMA17_02135), as in step 1 of reaction sequence 1.
Step 9: D-Fructose 6-phosphate <=> alpha-D-Glucose 6-phosphate. alpha-D-Glucose 6-phosphate <=> D-Fructose 6-phosphate (R13199, EC 5.3.1.9). Catalysed by glucose-6-phosphate isomerase: GMA17_11885.
Step 10: alpha-D-Glucose 6-phosphate <=> beta-D-Glucose 6-phosphate (R02739, EC 5.3.1.9). Catalysed by glucose-6-phosphate isomerase: GMA17_11885.

[Reaction sequence 3 (genes listed for only part of it)]
Step 1: D-Ribulose 5-phosphate + Formaldehyde <=> D-arabino-Hex-3-ulose 6-phosphate. Reaction R05338. No gene is listed for this step.
Step 2: D-arabino-Hex-3-ulose 6-phosphate <=> D-Fructose 6-phosphate. Reaction R05339. No gene is listed for this step.
Step 3: D-Fructose 6-phosphate => D-Fructose 1,6-bisphosphate. ATP + D-Fructose 6-phosphate <=> ADP + D-Fructose 1,6-bisphosphate (R00756, EC 2.7.1.11). Catalysed by 6-phosphofructokinase 1: pfkA (GMA17_03985), GMA17_05960.
Step 4: D-Fructose 1,6-bisphosphate <=> D-Glyceraldehyde 3-phosphate. D-Fructose 1,6-bisphosphate <=> Glycerone phosphate + D-Glyceraldehyde 3-phosphate (R01068, EC 4.1.2.13). Catalysed by fructose-bisphosphate aldolase, class II: fbaA (GMA17_10025); fructose-bisphosphate aldolase, class I: GMA17_05945.

[Further reactions]
D-Ribose 5-phosphate <=> 5-Phospho-alpha-D-ribose 1-diphosphate. ATP + D-Ribose 5-phosphate <=> AMP + 5-Phospho-alpha-D-ribose 1-diphosphate (R01049, EC 2.7.6.1). Catalysed by ribose-phosphate pyrophosphokinase: prs (GMA17_14290).
D-Fructose 1,6-bisphosphate => D-Fructose 6-phosphate. D-Fructose 1,6-bisphosphate + H2O <=> D-Fructose 6-phosphate + Orthophosphate (R00762, EC 3.1.3.11). Catalysed by fructose-1,6-bisphosphatase I: GMA17_14195.
alpha-D-Glucose 6-phosphate <=> beta-D-Fructose 6-phosphate (R02740, EC 5.3.1.9). Catalysed by glucose-6-phosphate isomerase: GMA17_11885.
alpha-D-Ribose 1-phosphate <=> D-Ribose 5-phosphate (R01057, EC 5.4.2.2). Catalysed by phosphoglucomutase: GMA17_07010.
2-Deoxy-D-ribose 5-phosphate <=> D-Glyceraldehyde 3-phosphate. 2-Deoxy-D-ribose 5-phosphate <=> D-Glyceraldehyde 3-phosphate + Acetaldehyde (R01066, EC 4.1.2.4). Catalysed by deoxyribose-phosphate aldolase: deoC (GMA17_02560).

[Compounds on the reference map, across all species]
Pyruvate; D-Glucose; D-Fructose 6-phosphate; D-Ribose 5-phosphate; D-Glyceraldehyde 3-phosphate; 5-Phospho-alpha-D-ribose 1-diphosphate; D-Ribose; 3-Phospho-D-glycerate; D-Glucono-1,5-lactone; D-Ribulose 5-phosphate; 2-Dehydro-3-deoxy-D-gluconate; beta-D-Glucose; D-Xylulose 5-phosphate; D-Gluconic acid; D-Glycerate; D-Erythrose 4-phosphate; 6-Phospho-D-gluconate; D-Fructose 1,6-bisphosphate; D-Glyceraldehyde; alpha-D-Ribose 1-phosphate; 2-Phospho-D-glycerate; alpha-D-Glucose 6-phosphate; 2-Deoxy-D-ribose 1-phosphate; 2-Deoxy-D-ribose 5-phosphate; D-Ribose 1,5-bisphosphate; beta-D-Glucose 6-phosphate; D-Ribulose 1,5-bisphosphate; 6-Phospho-2-dehydro-D-gluconate; D-Glucono-1,5-lactone 6-phosphate; Deoxyribose; Sedoheptulose; 2-Amino-2-deoxy-D-gluconate; 2-Dehydro-3-deoxy-6-phospho-D-gluconate; Sedoheptulose 7-phosphate; D-arabino-Hex-3-ulose 6-phosphate; 2-Keto-D-gluconic acid; D-Glucosaminate-6-phosphate

The pathway described above: Pentose phosphate pathway - Bizionia sp. M204
KEGG pathway bia00030
Class: Metabolism > Carbohydrate metabolism

The pentose phosphate pathway is a process of glucose turnover that produces NADPH as reducing equivalents and pentoses as essential parts of nucleotides. There are two different phases in the pathway. One is irreversible oxidative phase in which glucose-6P is converted to ribulose-5P by oxidative decarboxylation, and NADPH is generated. The other is reversible non-oxidative phase in which phosphorylated sugars are interconverted to generate xylulose-5P, ribulose-5P, and ribose-5P. Phosphoribosyl pyrophosphate (PRPP) formed from ribose-5P is an activated compound used in the biosynthesis of histidine and purine/pyrimidine nucleotides. This pathway map also shows the Entner-Doudoroff pathway where 6-P-gluconate is dehydrated and then cleaved into pyruvate and glyceraldehyde-3P.

[Modules complete in this genome]
PRPP biosynthesis, ribose-5P => PRPP (M00005)
Pentose phosphate pathway, non-oxidative phase, fructose-6P => ribose-5P (M00007)

[Related pathways]
Glycolysis / Gluconeogenesis; Pentose and glucuronate interconversions; Galactose metabolism; Purine metabolism; Pyrimidine metabolism; Histidine metabolism; Glyoxylate and dicarboxylate metabolism; Vitamin B6 metabolism
